Arginine and proline metabolism in Haemophilus pittmaniae NCTC13334
Subsystem of AGORA2 Haemophilus pittmaniae NCTC13334, a genome-scale metabolic model of Haemophilus pittmaniae NCTC13334, version 2.01. It holds 15 reactions and 11 genes.
Reactions are grouped by the subsystem they have in other AGORA2 strains.

1. 5-deoxyadenosine nuclosidase (5DOAN)
   5-Deoxyadenosine + H2O => 5-deoxyribose + Adenine  (cytoplasm)

2. acetylornithine transaminase (ACOTA), EC 2.6.1.11
   N(2)-acetyl-L-ornithine + 2-Oxoglutarate <=> 2-acetamido-5-oxopentanoate + L-glutamate  (cytoplasm)
   Genes: CKV74_RS00070

3. glutamate 5-kinase (GLU5K), EC 2.7.2.11
   ATP + L-glutamate => ADP + L-Glutamate 5-phosphate  (cytoplasm)
   Genes: CKV74_RS01265

4. Glutamate-5-semialdehyde dehydrogenase, reversible (G5SDr), EC 1.2.1.41
   L-Glutamate 5-phosphate + H+ + NADPH <=> L-Glutamate 5-semialdehyde + NADP+ + phosphate  (cytoplasm)
   Genes: CKV74_RS06890

5. ornithine transacetylase (ORNTAC), EC 2.3.1.35
   N(2)-acetyl-L-ornithine + L-glutamate <=> N-acetyl-L-glutamate(2-) + Ornithine  (cytoplasm)
   Genes: CKV74_RS00060

6. acetylglutamate kinase (ACGK), EC 2.7.2.8
   N-acetyl-L-glutamate(2-) + ATP => N-acetyl-L-gamma-glutamyl phosphate(3-) + ADP  (cytoplasm)
   Genes: CKV74_RS00065

7. Carbamate kinase (CBMK)
   ATP + CO2 + Ammonium => ADP + Carbamoyl phosphate + 2 H+  (cytoplasm)
   Genes: CKV74_RS03940

8. L-Erythro-4-Hydroxyglutamate:2-Oxoglutarate Aminotransferase (EHGLAT), EC 2.6.1.1
   2-Oxoglutarate + erythro-4-hydroxy-L-glutamate(1-) => 4-hydroxy-2-oxoglutarate(2-) + L-glutamate  (cytoplasm)
   Genes: CKV74_RS07730

9. methylthioadenosine nucleosidase (MTAN), EC 3.2.2.16
   5-Methylthioadenosine + H2O => 5-Methylthio-D-ribose + Adenine  (cytoplasm)
   Genes: CKV74_RS06975 and CKV74_RS06975

10. L-ProlineNADP+ 5-oxidoreductase (P5CRyr), EC 1.5.1.2
   NADP+ + L-proline <=> 1-Pyrroline-5-carboxylate + 2 H+ + NADPH  (cytoplasm)
   Genes: CKV74_RS00560

11. L-ProlineNAD+ 5-Oxidoreductase (PRO1x), EC 1.5.1.2, 1.5.99.8
   NAD+ + L-proline => 1-Pyrroline-5-carboxylate + 2 H+ + NADH  (cytoplasm)
   Genes: CKV74_RS00560

12. Proline Dehydrogenase (PROD2), EC 1.5.-.-, 1.5.99.8
   FAD + L-proline => 1-Pyrroline-5-carboxylate + FADH2 + H+  (cytoplasm)
   Genes: CKV74_RS06595

13. Proline dehydrogenase (trans-4-Hydroxy-L-proline) (PROD3), EC 1.5.99.8
   trans-4-hydroxy-L-proline + FAD <=> L-1-Pyrroline-3-hydroxy-5-carboxylate + FADH2 + H+  (cytoplasm)
   Genes: CKV74_RS06595

14. Glutathionylspermidine amidase (GSPMDA), EC 3.5.1.78
   Glutathionylspermidine + H2O => Reduced glutathione + Spermidine  (cytoplasm)
   Genes: CKV74_RS04590

15. Glutathionylspermidine synthetase (GSPMDS), EC 6.3.1.8
   ATP + Reduced glutathione + Spermidine => ADP + Glutathionylspermidine + H+ + phosphate  (cytoplasm)
   Genes: CKV74_RS04590

Genes: CKV74_RS00065, CKV74_RS00070, CKV74_RS03940, CKV74_RS07730, CKV74_RS06890, CKV74_RS01265, CKV74_RS04590, CKV74_RS06975, CKV74_RS00060, CKV74_RS00560, CKV74_RS06595